One subsystem of EMBL GEMs Jeotgalibacillus malaysiensis D5, a genome-scale metabolic model of Jeotgalibacillus malaysiensis D5: 14 reactions and 16 genes.
The model file names no subsystems; reactions are grouped by the subsystem or pathway that their identifiers have in BiGG, VMH, KEGG or MetaCyc, so a group may be only a fragment of its pathway.

reaction | equation | compartment | EC | gene rule | PMID
Aspartate kinase | L-Aspartate + ATP <-> 4-Phospho-L-aspartate + ADP | cytosol | 2.7.2.4 | WP_039808982.1 or WP_039810200.1 or WP_039812259.1 | -
Aspartate-semialdehyde dehydrogenase | L-Aspartate 4-semialdehyde + Nicotinamide adenine dinucleotide phosphate + Phosphate <-> 4-Phospho-L-aspartate + H+ + Nicotinamide adenine dinucleotide phosphate - reduced | cytosol | 1.2.1.11 | WP_039808980.1 | -
L-allo-threonine dehydrogenase | L-Allo-threonine + Nicotinamide adenine dinucleotide phosphate <-> L-2-Amino-3-oxobutanoate + H+ + Nicotinamide adenine dinucleotide phosphate - reduced | cytosol | 1.1.1.381 | WP_039809519.1 or WP_039810787.1 | -
Homoserine dehydrogenase (NADPH) | L-Homoserine + Nicotinamide adenine dinucleotide phosphate <-> L-Aspartate 4-semialdehyde + H+ + Nicotinamide adenine dinucleotide phosphate - reduced | cytosol | 1.1.1.3 | WP_039809147.1 | -
Dihydrodipicolinate synthase | L-Aspartate 4-semialdehyde + Pyruvate -> 2,3-Dihydrodipicolinate + H+ + 2 H2O | cytosol | - | WP_039808984.1 | -
Dihydrodipicolinate reductase (NADPH) | 2,3-Dihydrodipicolinate + H+ + Nicotinamide adenine dinucleotide phosphate - reduced -> Nicotinamide adenine dinucleotide phosphate + 2,3,4,5-Tetrahydrodipicolinate | cytosol | 1.3.1.26 | WP_039809375.1 | -
Tetrahydrodipicolinate succinylase | H2O + Succinyl-CoA + 2,3,4,5-Tetrahydrodipicolinate -> Coenzyme A + N-Succinyl-2-L-amino-6-oxoheptanedioate | cytosol | 2.3.1.117 | WP_039811014.1 | -
Succinyldiaminopimelate transaminase | 2-Oxoglutarate + N-Succinyl-LL-2,6-diaminoheptanedioate <-> L-Glutamate + N-Succinyl-2-L-amino-6-oxoheptanedioate | cytosol | 2.6.1.17 | - | -
Homoserine kinase | ATP + L-Homoserine -> ADP + H+ + O-Phospho-L-homoserine | cytosol | 2.7.1.39 | WP_039809151.1 | -
Threonine synthase | H2O + O-Phospho-L-homoserine -> Phosphate + L-Threonine | cytosol | 4.2.3.1 | WP_039809149.1 | -
Succinyl-diaminopimelate desuccinylase | H2O + N-Succinyl-LL-2,6-diaminoheptanedioate -> LL-2,6-Diaminoheptanedioate + Succinate | cytosol | 3.5.1.18 | WP_082029077.1 | -
Diaminopimelate epimerase | LL-2,6-Diaminoheptanedioate <-> Meso-2,6-Diaminoheptanedioate | cytosol | 5.1.1.7 | WP_052268649.1 | -
Diaminopimelate decarboxylase | Meso-2,6-Diaminoheptanedioate + H+ -> CO2 + L-Lysine | cytosol | 4.1.1.20 | WP_039809488.1 | -
Lysine decarboxylase | H+ + L-Lysine -> 1,5-Diaminopentane + CO2 | cytosol | 4.1.1.18 | WP_082028953.1 | -

Genes: WP_039808980.1, WP_039808982.1, WP_039810200.1, WP_039812259.1, WP_039809519.1, WP_039810787.1, WP_039809488.1, WP_052268649.1, WP_039809375.1, WP_039808984.1, WP_039809147.1, WP_039809151.1, WP_082028953.1, WP_082029077.1, WP_039811014.1, WP_039809149.1

Subsystem: Threonine and Lysine Metabolism